Carbohydrate-active enzymes of one genome, by CAZy family (locus or protein name [GenBank protein]).
Glycoside Hydrolases (GH) in 12 proteins; GlycosylTransferases (GT) in 31 proteins; Carbohydrate Esterases (CE) in 2 proteins; Carbohydrate-Binding Modules (CBM) in 9 proteins

GH18
  DEHRE_13190 [AHF10900.1]
  DEHRE_13185 [AHF10899.1]
GH23
  DEHRE_08975 [AHF10198.1]
  DEHRE_04980 [AHF09507.1]
GH50
  DEHRE_09815 [AHF11385.1]
  DEHRE_09830 [AHF11388.1]
GH84
  DEHRE_01505 [AHF08960.1]
GH113
  DEHRE_12200 [AHF10736.1]
GT2
  DEHRE_01820 [AHF09000.1]
  DEHRE_12795 [AHF10840.1]
  DEHRE_09710 [AHF10329.1]
  DEHRE_09725 [AHF10332.1]
  DEHRE_11705 [AHF10647.1]
  DEHRE_04270 [AHF09390.1]
  DEHRE_09700 [AHF10327.1]
  DEHRE_01185 [AHF08917.1]
  DEHRE_11720 [AHF10650.1]
  DEHRE_04260 [AHF09388.1]
  DEHRE_13640 [AHF10979.1]
GT4
  DEHRE_13220 [AHF10906.1]
  DEHRE_14155 [AHF11070.1]
  DEHRE_09875 [AHF10350.1]
  DEHRE_09895 [AHF10354.1]
  DEHRE_13205 [AHF10903.1]
  DEHRE_13225 [AHF10907.1]
  DEHRE_09870 [AHF11391.1]
GT26
  DEHRE_14160 [AHF11071.1]
GT28
  DEHRE_13305 [AHF10921.1]
  DEHRE_11265 [AHF10566.1]
  DEHRE_07050 [AHF09866.1]
  DEHRE_12875 (fragment) [AHF10855.1]
GT51
  DEHRE_01725 [AHF08993.1]
GT84+GH189+GH94
  DEHRE_08240 [AHF10068.1]
GT119
  DEHRE_11270 [AHF10567.1]
  DEHRE_12705 [AHF10823.1]
  DEHRE_09425 [AHF10275.1]
  DEHRE_05140 [AHF09539.1]
GT121
  DEHRE_13210 [AHF10904.1]
GTnc+GTnc
  DEHRE_09695 [AHF10326.1]
CE4
  DEHRE_05630 [AHF09631.1]
  DEHRE_08550 [AHF10123.1]
CBM50
  DEHRE_07365 [AHF09925.1]
  DEHRE_14625 [AHF11154.1]
  DEHRE_09300 [AHF10252.1]
  DEHRE_02250 [AHF09061.1]
  DEHRE_07300 [AHF09912.1]
CBM50+CBM50
  DEHRE_13395 [AHF10938.1]
  DEHRE_03455 [AHF09264.1]
CBM50+CBM50+CBM50+GH18
  DEHRE_06570 [AHF09781.1]
CBM50+CBM50+GH18
  DEHRE_02455 [AHF09087.1]

Name of this entry: Dehalobacter restrictus DSM 9455 PER-K23.